Protein lipoylation via endogenous pathway in Simiduia aestuariiviva

Class: Protein modification. Proteins placed by automatic annotation (unreviewed entries).

Sub-pathway: protein N(6)-(lipoyl)lysine from octanoyl-[acyl-carrier-protein]
Step 1 of 2: lipoyl(octanoyl) transferase (EC 2.3.1.181). Genes: lipB (FHS30_002480, A0A839UN50)
  octanoyl-[ACP] + L-lysyl-[protein] = N(6)-octanoyl-L-lysyl-[protein] + holo-[ACP] + H(+) [RHEA:17665]
Step 2 of 2: lipoyl synthase (EC 2.8.1.8). Genes: lipA (FHS30_002479, A0A839URC6)
  [[Fe-S] cluster scaffold protein carrying a second [4Fe-4S](2+) cluster] + N(6)-octanoyl-L-lysyl-[protein] + 2 oxidized [2Fe-2S]-[ferredoxin] + 2 S-adenosyl-L-methionine + 4 H(+) = [[Fe-S] cluster scaffold protein] + N(6)-[(R)-dihydrolipoyl]-L-lysyl-[protein] + 4 Fe(3+) + 2 hydrogen sulfide + 2 5'-deoxyadenosine + 2 L-methionine + 2 reduced [2Fe-2S]-[ferredoxin] [RHEA:16585]
